Pathway: Amino sugar and nucleotide sugar metabolism - Methanospirillum hungatei
KEGG pathway mhu00520
Organism: Methanospirillum hungatei (Prokaryotes > Archaea > Methanobacteriota > Methanospirillum)
Genes are placed on KEGG's reference pathway by orthology. The organism may not use every step.
Class: Metabolism > Glycan biosynthesis and metabolism

UDP-GlcNAc biosynthesis, prokaryotes, Fru-6P => UDP-GlcNAc (module M00909, complete in this genome):
1) D-Fructose 6-phosphate => D-Glucosamine 6-phosphate. L-Glutamine + D-Fructose 6-phosphate <=> L-Glutamate + D-Glucosamine 6-phosphate (R00768, EC 2.6.1.16). Catalysed by glutamine---fructose-6-phosphate transaminase (isomerizing): Mhun_2855.
2) D-Glucosamine 6-phosphate <=> alpha-D-Glucosamine 1-phosphate. alpha-D-Glucosamine 1-phosphate <=> D-Glucosamine 6-phosphate (R02060, EC 5.4.2.10). Catalysed by phosphoglucosamine mutase: Mhun_2852.
3) alpha-D-Glucosamine 1-phosphate => N-Acetyl-alpha-D-glucosamine 1-phosphate. Acetyl-CoA + alpha-D-Glucosamine 1-phosphate <=> CoA + N-Acetyl-alpha-D-glucosamine 1-phosphate (R05332, EC 2.3.1.157). Catalysed by UDP-N-acetylglucosamine diphosphorylase / glucose-1-phosphate thymidylyltransferase / UDP-N-acetylgalactosamine diphosphorylase / glucosamine-1-phosphate N-acetyltransferase / galactosamine-1-phosphate N-acetyltransferase: Mhun_2853.
4) N-Acetyl-alpha-D-glucosamine 1-phosphate => UDP-N-acetyl-alpha-D-glucosamine. UTP + N-Acetyl-alpha-D-glucosamine 1-phosphate <=> Diphosphate + UDP-N-acetyl-alpha-D-glucosamine (R00416, EC 2.7.7.23). Catalysed by UDP-N-acetylglucosamine diphosphorylase / glucose-1-phosphate thymidylyltransferase / UDP-N-acetylgalactosamine diphosphorylase / glucosamine-1-phosphate N-acetyltransferase / galactosamine-1-phosphate N-acetyltransferase: Mhun_2853.

UDP-Glc biosynthesis, Glc => UDP-Glc (module M00549, complete in this genome):
1) alpha-D-Glucose => alpha-D-Glucose 6-phosphate. ATP + alpha-D-Glucose <=> ADP + alpha-D-Glucose 6-phosphate (R01786, EC 2.7.1.2). Catalysed by glucokinase: Mhun_2804.
2) alpha-D-Glucose 6-phosphate <=> D-Glucose 1-phosphate. D-Glucose 1-phosphate <=> alpha-D-Glucose 6-phosphate (R00959, EC 5.4.2.2). Catalysed by phosphomannomutase / phosphoglucomutase: Mhun_1197.
3) D-Glucose 1-phosphate <=> UDP-glucose. UTP + D-Glucose 1-phosphate <=> Diphosphate + UDP-glucose (R00289, EC 2.7.7.9). Catalysed by UTP--glucose-1-phosphate uridylyltransferase: Mhun_2114, Mhun_3079.

GDP-D-Rha4N biosynthesis, Fru-6P => GDP-D-Rha4N (module M01006, complete in this genome):
1) D-Fructose 6-phosphate <=> D-Mannose 6-phosphate. D-Mannose 6-phosphate <=> D-Fructose 6-phosphate (R00772, EC 5.3.1.8). Catalysed by mannose-1-phosphate guanylyltransferase / mannose-6-phosphate isomerase: Mhun_3065.
2) D-Mannose 6-phosphate <=> D-Mannose 1-phosphate (R01818, EC 5.4.2.8). Catalysed by phosphomannomutase / phosphoglucomutase: Mhun_1197.
3) D-Mannose 1-phosphate <=> GDP-mannose. GTP + D-Mannose 1-phosphate <=> Diphosphate + GDP-mannose (R00885, EC 2.7.7.13). Catalysed by mannose-1-phosphate guanylyltransferase: Mhun_2619; mannose-1-phosphate guanylyltransferase / mannose-6-phosphate isomerase: Mhun_3065.
4) GDP-mannose => GDP-4-dehydro-6-deoxy-D-mannose. GDP-mannose <=> GDP-4-dehydro-6-deoxy-D-mannose + H2O (R00888, EC 4.2.1.47). Catalysed by GDPmannose 4,6-dehydratase: Mhun_2132, Mhun_2858.
5) GDP-4-dehydro-6-deoxy-D-mannose => GDP-4-amino-4,6-dideoxy-alpha-D-mannose. GDP-4-amino-4,6-dideoxy-alpha-D-mannose + 2-Oxoglutarate <=> GDP-4-dehydro-6-deoxy-D-mannose + L-Glutamate (R10460, EC 2.6.1.102). Catalysed by perosamine synthetase: Mhun_2126.

UDP-GalNAc biosynthesis, Fru-6P => UDP-GalNAc (module M01002, partly present):
1) D-Fructose 6-phosphate => D-Glucosamine 6-phosphate. Reaction R00768 (Mhun_2855), as in step 1 of module M00909.
2) D-Glucosamine 6-phosphate <=> D-Galactosamine 6-phosphate. Reaction R12220. No gene is listed for this step.
3) D-Galactosamine 6-phosphate <=> alpha-D-Galactosamine 1-phosphate. Reaction R12221. No gene is listed for this step.
4) alpha-D-Galactosamine 1-phosphate => N-Acetyl-alpha-D-galactosamine 1-phosphate. Acetyl-CoA + alpha-D-Galactosamine 1-phosphate <=> CoA + N-Acetyl-alpha-D-galactosamine 1-phosphate (R12242, EC 2.3.1.276). Catalysed by UDP-N-acetylglucosamine diphosphorylase / glucose-1-phosphate thymidylyltransferase / UDP-N-acetylgalactosamine diphosphorylase / glucosamine-1-phosphate N-acetyltransferase / galactosamine-1-phosphate N-acetyltransferase: Mhun_2853.
5) N-Acetyl-alpha-D-galactosamine 1-phosphate <=> UDP-N-acetyl-D-galactosamine. UTP + N-Acetyl-alpha-D-galactosamine 1-phosphate <=> Diphosphate + UDP-N-acetyl-D-galactosamine (R10183, EC 2.7.7.83). Catalysed by UDP-N-acetylglucosamine diphosphorylase / glucose-1-phosphate thymidylyltransferase / UDP-N-acetylgalactosamine diphosphorylase / glucosamine-1-phosphate N-acetyltransferase / galactosamine-1-phosphate N-acetyltransferase: Mhun_2853.

UDP-Xyl/L-Ara biosynthesis, UDP-Glc => UDP-Xyl => UDP-L-Ala (module M00997, partly present):
1) UDP-glucose => UDP-glucuronate. UDP-glucose + H2O + 2 NAD+ <=> UDP-glucuronate + 2 NADH + 2 H+ (R00286, EC 1.1.1.22). Catalysed by UDPglucose 6-dehydrogenase: Mhun_2113, Mhun_3078.
2) UDP-glucuronate => UDP-D-xylose. UDP-glucuronate <=> UDP-D-xylose + CO2 (R01384, EC 4.1.1.35). Catalysed by UDP-glucuronate decarboxylase: Mhun_2118, Mhun_3080.
3) UDP-D-xylose <=> UDP-L-arabinose. Reaction R01473. No gene is listed for this step.

Further reactions:
  UDP-glucose <=> UDP-alpha-D-galactose (R00291, EC 5.1.3.2). Catalysed by UDP-glucose 4-epimerase: Mhun_0448, Mhun_3084.
  UDP-N-acetyl-alpha-D-glucosamine <=> UDP-N-acetyl-D-mannosamine (R00420, EC 5.1.3.14). Catalysed by UDP-N-acetylglucosamine 2-epimerase (non-hydrolysing): Mhun_0396.
  alpha-D-Glucose 6-phosphate <=> beta-D-Fructose 6-phosphate (R02740, EC 5.3.1.9). Catalysed by glucose-6-phosphate isomerase, archaeal: Mhun_2600.
  alpha-D-Glucose 6-phosphate <=> D-Fructose 6-phosphate (R13199, EC 5.3.1.9). Catalysed by glucose-6-phosphate isomerase, archaeal: Mhun_2600.
  D-Glucose 1-phosphate => dTDP-glucose. dTTP + D-Glucose 1-phosphate <=> Diphosphate + dTDP-glucose (R02328, EC 2.7.7.24). Catalysed by glucose-1-phosphate thymidylyltransferase: Mhun_2854, Mhun_3075, Mhun_3107; UDP-N-acetylglucosamine diphosphorylase / glucose-1-phosphate thymidylyltransferase / UDP-N-acetylgalactosamine diphosphorylase / glucosamine-1-phosphate N-acetyltransferase / galactosamine-1-phosphate N-acetyltransferase: Mhun_2853.

Modules complete in this genome:
  UDP-Glc biosynthesis, Glc => UDP-Glc (M00549)
  UDP-GlcNAc biosynthesis, prokaryotes, Fru-6P => UDP-GlcNAc (M00909)
  GDP-D-Rha4N biosynthesis, Fru-6P => GDP-D-Rha4N (M01006)
  GDP-Man biosynthesis, Fru-6P => GDP-Man (M01000)
